A KEGG organism pathway
Organism: Crassostrea virginica (eastern oyster) (Eukaryotes > Animals > other Protostomes > Mollusks)
Genes are placed on KEGG's reference pathway by orthology. The organism may not use every step.

Reaction sequence 1
1. Lactosylceramide => Lc3Cer. UDP-N-acetyl-D-glucosamine + Lactosylceramide <=> UDP + Lc3Cer (R05971, EC 2.4.1.206). Catalysed by beta-1,3-N-acetylglucosaminyltransferase 5: 111127863.
2. Lc3Cer => Lc4Cer. UDP-D-galactose + Lc3Cer <=> UDP + Lc4Cer (R06006, EC 2.4.1.86). Catalysed by beta-1,3-galactosyltransferase 5: 111100296, 111106657, 111115600, 111119758, 111119790, 111123486, 111131816; beta-1,3-galactosyltransferase 1: 111099740, 111101423, 111114854, 111117570, 111118222, 111120686, 111121629, 111122660, 111125081, 111127463, 111128382, 111129511, 111137158; beta-1,3-galactosyltransferase 2: 111103661, 111105596, 111111124, 111137355.

Further reactions
  Lc3Cer => Paragloboside. UDP-D-galactose + Lc3Cer <=> UDP + Paragloboside (R05977, EC 2.4.1.-). Catalysed by beta-1,4-galactosyltransferase 1: 111101197, 111101820, 111104545, 111118783, 111119763, 111119792, 111119793; beta-1,4-galactosyltransferase 2: 111131415; beta-1,4-galactosyltransferase 3: 111117796, 111125440, 111138396.
  Lc4Cer => IV2Fuc-Lc4Cer. GDP-L-fucose + Lc4Cer <=> GDP + IV2Fuc-Lc4Cer (R06156, EC 2.4.1.69). Catalysed by galactoside 2-L-fucosyltransferase 1/2: 111106526, 111106863, 111106977, 111108056, 111108149, 111108539, 111109325, 111114790, 111115005, 111120678, 111128195, 111134347, 111134834, 111137720.
  (Gal)3 (Glc)1 (GlcNAc)1 (Cer)1 => Type IB glycolipid. GDP-L-fucose + G00038 <=> GDP + Type IB glycolipid (R06170, EC 2.4.1.69). Catalysed by galactoside 2-L-fucosyltransferase 1/2: 111106526, 111106863, 111106977, 111108056, 111108149, 111108539, 111109325, 111114790, 111115005, 111120678, 111128195, 111134347, 111134834, 111137720.
  nLc5Cer => nLc6Cer. UDP-D-galactose + nLc5Cer <=> UDP + nLc6Cer (R06033, EC 2.4.1.-). Catalysed by beta-1,4-galactosyltransferase 1: 111101197, 111101820, 111104545, 111118783, 111119763, 111119792, 111119793; beta-1,4-galactosyltransferase 3: 111117796, 111125440, 111138396.
  nLc6Cer => VI2Fuc-nLc6. GDP-L-fucose + nLc6Cer <=> GDP + VI2Fuc-nLc6 (R06035, EC 2.4.1.69). Catalysed by galactoside 2-L-fucosyltransferase 1/2: 111106526, 111106863, 111106977, 111108056, 111108149, 111108539, 111109325, 111114790, 111115005, 111120678, 111128195, 111134347, 111134834, 111137720.
  VI2Fuc-nLc6 => (Gal)3 (Glc)1 (GlcNAc)2 (LFuc)2 (Cer)1. GDP-L-fucose + VI2Fuc-nLc6 <=> GDP + G00081 (R06076, EC 2.4.1.152). Catalysed by 4-galactosyl-N-acetylglucosaminide 3-alpha-L-fucosyltransferase: 111136949; galactoside alpha-1,3-fucosyltransferase 4: 111132366.
  (Gal)3 (Glc)1 (GlcNAc)2 (LFuc)2 (Cer)1 => Trifucosyl Lewis y. GDP-L-fucose + G00081 <=> GDP + Trifucosyl Lewis y (R06227, EC 2.4.1.152, 2.4.1.-). Catalysed by 4-galactosyl-N-acetylglucosaminide 3-alpha-L-fucosyltransferase: 111136949; galactoside alpha-1,3-fucosyltransferase 4: 111132366.
  nLc6Cer => V3Fuc-nLc6Cer. GDP-L-fucose + nLc6Cer <=> GDP + V3Fuc-nLc6Cer (R06038, EC 2.4.1.152, 2.4.1.-). Catalysed by 4-galactosyl-N-acetylglucosaminide 3-alpha-L-fucosyltransferase: 111136949; galactoside alpha-1,3-fucosyltransferase 4: 111132366.
  V3Fuc-nLc6Cer => V3Fuc,III3Fuc-nLc6Cer. GDP-L-fucose + V3Fuc-nLc6Cer <=> GDP + V3Fuc,III3Fuc-nLc6Cer (R06221, EC 2.4.1.152, 2.4.1.-). Catalysed by 4-galactosyl-N-acetylglucosaminide 3-alpha-L-fucosyltransferase: 111136949; galactoside alpha-1,3-fucosyltransferase 4: 111132366.
  nLc6Cer => (Gal)3 (Glc)1 (GlcNAc)3 (Cer)1. UDP-N-acetyl-D-glucosamine + nLc6Cer <=> UDP + G00077 (R06189, EC 2.4.1.150). Catalysed by N-acetyllactosaminide beta-1,6-N-acetylglucosaminyltransferase: 111106403.
  nLc6Cer => III3Fuc-nLc6Cer. GDP-L-fucose + nLc6Cer <=> GDP + III3Fuc-nLc6Cer (R06230, EC 2.4.1.152, 2.4.1.-). Catalysed by 4-galactosyl-N-acetylglucosaminide 3-alpha-L-fucosyltransferase: 111136949; galactoside alpha-1,3-fucosyltransferase 4: 111132366.
  IV3Gala-nLc4-Cer => Type II B antigen. GDP-L-fucose + IV3Gala-nLc4-Cer <=> GDP + Type II B antigen (R06027, EC 2.4.1.-). Catalysed by galactoside 2-L-fucosyltransferase 1/2: 111106526, 111106863, 111106977, 111108056, 111108149, 111108539, 111109325, 111114790, 111115005, 111120678, 111128195, 111134347, 111134834, 111137720.
  Paragloboside => IV2Fuc-nLc4Cer. GDP-L-fucose + Paragloboside <=> GDP + IV2Fuc-nLc4Cer (R06024, EC 2.4.1.69). Catalysed by galactoside 2-L-fucosyltransferase 1/2: 111106526, 111106863, 111106977, 111108056, 111108149, 111108539, 111109325, 111114790, 111115005, 111120678, 111128195, 111134347, 111134834, 111137720.
  IV2Fuc-nLc4Cer => III3,IV2Fuc-nLc4Cer. GDP-L-fucose + IV2Fuc-nLc4Cer <=> GDP + III3,IV2Fuc-nLc4Cer (R06095, EC 2.4.1.152, 2.4.1.-). Catalysed by 4-galactosyl-N-acetylglucosaminide 3-alpha-L-fucosyltransferase: 111136949; galactoside alpha-1,3-fucosyltransferase 4: 111132366.
  Paragloboside => III3Fuc-nLc4Cer. GDP-L-fucose + Paragloboside <=> GDP + III3Fuc-nLc4Cer (R06025, EC 2.4.1.152, 2.4.1.-). Catalysed by 4-galactosyl-N-acetylglucosaminide 3-alpha-L-fucosyltransferase: 111136949; galactoside alpha-1,3-fucosyltransferase 4: 111132366.
  Sialyl-3-paragloboside => IV3NeuAc,III3Fuc-nLc4Cer. GDP-L-fucose + Sialyl-3-paragloboside <=> GDP + IV3NeuAc,III3Fuc-nLc4Cer (R06075, EC 2.4.1.-). Catalysed by galactoside alpha-1,3-fucosyltransferase 4: 111132366; galactoside alpha-1,3-fucosyltransferase 7: 111102853, 111102854, 111103153, 111103154, 111105280, 111111437, 111111510, 111114029, 111123098.
  Paragloboside => PX2. UDP-N-acetyl-D-galactosamine + Paragloboside <=> UDP + PX2 (R11378, EC 2.4.1.79). Catalysed by galactosylgalactosylglucosylceramide beta-D-acetylgalactosaminyltransferase: 111119565.
  Gal-TypeIIA glycolipid => Type IIIH glycolipid. GDP-L-fucose + Gal-TypeIIA glycolipid <=> GDP + Type IIIH glycolipid (R06031, EC 2.4.1.69). Catalysed by galactoside 2-L-fucosyltransferase 1/2: 111106526, 111106863, 111106977, 111108056, 111108149, 111108539, 111109325, 111114790, 111115005, 111120678, 111128195, 111134347, 111134834, 111137720.
  nLc8Cer => (Gal)4 (Glc)1 (GlcNAc)3 (LFuc)1 (Cer)1. GDP-L-fucose + nLc8Cer <=> GDP + G00084 (R06039, EC 2.4.1.152, 2.4.1.-). Catalysed by 4-galactosyl-N-acetylglucosaminide 3-alpha-L-fucosyltransferase: 111136949; galactoside alpha-1,3-fucosyltransferase 4: 111132366.
  (Gal)4 (Glc)1 (GlcNAc)3 (LFuc)1 (Cer)1 => (Gal)4 (Glc)1 (GlcNAc)3 (LFuc)2 (Cer)1. GDP-L-fucose + G00084 <=> GDP + G00085 (R06222, EC 2.4.1.152, 2.4.1.-). Catalysed by 4-galactosyl-N-acetylglucosaminide 3-alpha-L-fucosyltransferase: 111136949; galactoside alpha-1,3-fucosyltransferase 4: 111132366.
  (Gal)4 (Glc)1 (GlcNAc)3 (LFuc)2 (Cer)1 => (Gal)4 (Glc)1 (GlcNAc)3 (LFuc)3 (Cer)1. GDP-L-fucose + G00085 <=> GDP + G00086 (R06224, EC 2.4.1.152, 2.4.1.-). Catalysed by 4-galactosyl-N-acetylglucosaminide 3-alpha-L-fucosyltransferase: 111136949; galactoside alpha-1,3-fucosyltransferase 4: 111132366.
  (Gal)4 (GalNAc)1 (Glc)1 (GlcNAc)2 (LFuc)1 (Cer)1 => (Gal)4 (GalNAc)1 (Glc)1 (GlcNAc)2 (LFuc)2 (Cer)1. GDP-L-fucose + G00073 <=> GDP + G00074 (R06041, EC 2.4.1.69). Catalysed by galactoside 2-L-fucosyltransferase 1/2: 111106526, 111106863, 111106977, 111108056, 111108149, 111108539, 111109325, 111114790, 111115005, 111120678, 111128195, 111134347, 111134834, 111137720.
  GDP-L-fucose + iso-nLc8Cer <=> GDP + Monofucosyllactoisooctaosylceramide (R06085, EC 2.4.1.69). Catalysed by galactoside 2-L-fucosyltransferase 1/2: 111106526, 111106863, 111106977, 111108056, 111108149, 111108539, 111109325, 111114790, 111115005, 111120678, 111128195, 111134347, 111134834, 111137720.
  GDP-L-fucose + Monofucosyllactoisooctaosylceramide <=> GDP + G00079 (R06086, EC 2.4.1.69). Catalysed by galactoside 2-L-fucosyltransferase 1/2: 111106526, 111106863, 111106977, 111108056, 111108149, 111108539, 111109325, 111114790, 111115005, 111120678, 111128195, 111134347, 111134834, 111137720.
  GDP-L-fucose + iso-nLc8Cer <=> GDP + Monofucosyllactoisooctaosylceramide (R06089, EC 2.4.1.69). Catalysed by galactoside 2-L-fucosyltransferase 1/2: 111106526, 111106863, 111106977, 111108056, 111108149, 111108539, 111109325, 111114790, 111115005, 111120678, 111128195, 111134347, 111134834, 111137720.
  GDP-L-fucose + Monofucosyllactoisooctaosylceramide <=> GDP + G00079 (R06090, EC 2.4.1.69). Catalysed by galactoside 2-L-fucosyltransferase 1/2: 111106526, 111106863, 111106977, 111108056, 111108149, 111108539, 111109325, 111114790, 111115005, 111120678, 111128195, 111134347, 111134834, 111137720.

Other genes on the map
  111110503: beta-1,3-galactosyltransferase 5-like isoform X1
  111112225: glycoprotein 3-alpha-L-fucosyltransferase A-like
  111115540: alpha-(1,3)-fucosyltransferase 7-like isoform X1

The pathway described above: Glycosphingolipid biosynthesis - lacto and neolacto series - Crassostrea virginica (eastern oyster)
KEGG pathway cvn00601
Class: Metabolism > Glycan biosynthesis and metabolism

Modules complete in this genome
  Glycosphingolipid biosynthesis, lacto-series, LacCer => Lc4Cer (M00070)
  Glycosphingolipid biosynthesis, neolacto-series, LacCer => nLc4Cer (M00071)
